A KEGG organism pathway
Organism: Pectobacterium odoriferum (Prokaryotes > Bacteria > Enterobacteria > Pectobacterium)
Genes are placed on KEGG's reference pathway by orthology. The organism may not use every step.

Reaction sequence 1 (genes listed for only part of it):
1. UDP-N-acetyl-alpha-D-glucosamine => UDP-3-O-(3-hydroxytetradecanoyl)-N-acetylglucosamine. (3R)-3-Hydroxytetradecanoyl-[acyl-carrier protein] + UDP-N-acetyl-alpha-D-glucosamine <=> Acyl-carrier protein + UDP-3-O-(3-hydroxytetradecanoyl)-N-acetylglucosamine (R04567, EC 2.3.1.129). Catalysed by UDP-N-acetylglucosamine acyltransferase: BCS7_05060.
2. UDP-3-O-(3-hydroxytetradecanoyl)-N-acetylglucosamine => UDP-3-O-(3-hydroxytetradecanoyl)-D-glucosamine. UDP-3-O-(3-hydroxytetradecanoyl)-N-acetylglucosamine + H2O <=> UDP-3-O-(3-hydroxytetradecanoyl)-D-glucosamine + Acetate (R04587, EC 3.5.1.108). Catalysed by UDP-3-O-[3-hydroxymyristoyl] N-acetylglucosamine deacetylase: lpxC (BCS7_17965).
3. UDP-3-O-(3-hydroxytetradecanoyl)-D-glucosamine => UDP-2,3-bis(3-hydroxytetradecanoyl)glucosamine. UDP-3-O-(3-hydroxytetradecanoyl)-D-glucosamine + (3R)-3-Hydroxytetradecanoyl-[acyl-carrier protein] <=> UDP-2,3-bis(3-hydroxytetradecanoyl)glucosamine + Acyl-carrier protein (R04550, EC 2.3.1.191). Catalysed by UDP-3-O-[3-hydroxymyristoyl] glucosamine N-acyltransferase: lpxD (BCS7_05050).
4. UDP-2,3-bis(3-hydroxytetradecanoyl)glucosamine => Lipid X. UDP-2,3-bis(3-hydroxytetradecanoyl)glucosamine + H2O <=> UMP + Lipid X (R04549, EC 3.6.1.54). Catalysed by UDP-2,3-diacylglucosamine hydrolase: BCS7_14940.
5. UDP-2,3-bis(3-hydroxytetradecanoyl)glucosamine + Lipid X => Lipid A disaccharide. UDP-2,3-bis(3-hydroxytetradecanoyl)glucosamine + Lipid X <=> UDP + Lipid A disaccharide (R04606, EC 2.4.1.182). Catalysed by lipid-A-disaccharide synthase: lpxB (BCS7_05065).
6. Lipid A disaccharide => 2,3,2'3'-Tetrakis(3-hydroxytetradecanoyl)-D-glucosaminyl-1,6-beta-D-glucosamine 1,4'-bisphosphate. ATP + Lipid A disaccharide <=> ADP + 2,3,2'3'-Tetrakis(3-hydroxytetradecanoyl)-D-glucosaminyl-1,6-beta-D-glucosamine 1,4'-bisphosphate (R04657, EC 2.7.1.130). Catalysed by tetraacyldisaccharide 4'-kinase: lpxK (BCS7_08860).
7. 2,3,2'3'-Tetrakis(3-hydroxytetradecanoyl)-D-glucosaminyl-1,6-beta-D-glucosamine 1,4'-bisphosphate => 3-Deoxy-D-manno-octulosonyl-lipid IV(A). 2,3,2'3'-Tetrakis(3-hydroxytetradecanoyl)-D-glucosaminyl-1,6-beta-D-glucosamine 1,4'-bisphosphate + CMP-3-deoxy-D-manno-octulosonate <=> 3-Deoxy-D-manno-octulosonyl-lipid IV(A) + CMP (R04658, EC 2.4.99.12). Catalysed by 3-deoxy-D-manno-octulosonic-acid transferase: BCS7_00575.
8. 3-Deoxy-D-manno-octulosonyl-lipid IV(A) => KDO2-lipid IVA. 3-Deoxy-D-manno-octulosonyl-lipid IV(A) + CMP-3-deoxy-D-manno-octulosonate <=> KDO2-lipid IVA + CMP (R05074, EC 2.4.99.13). Catalysed by 3-deoxy-D-manno-octulosonic-acid transferase: BCS7_00575.
9. KDO2-lipid IVA => Lauroyl-KDO2-lipid IV(A). Reaction R05146. No gene is listed for this step.
10. Lauroyl-KDO2-lipid IV(A) => KDO2-lipid A. Reaction R05075. No gene is listed for this step.

Further reactions:
1-Dephospho-KDO2-lipid A => 1-PEtN-KDO2-lipid A. Phosphatidylethanolamine + 1-Dephospho-KDO2-lipid A <=> Diacylglycerol + 1-PEtN-KDO2-lipid A (R12202, EC 2.7.8.43). Catalysed by lipid A ethanolaminephosphotransferase: BCS7_19115.
Undecaprenyl phosphate alpha-L-Ara4N + 2,3,2'3'-Tetrakis(3-hydroxytetradecanoyl)-D-glucosaminyl-1,6-beta-D-glucosamine 1,4'-bisphosphate => Lipid IIA. Undecaprenyl phosphate alpha-L-Ara4N + 2,3,2'3'-Tetrakis(3-hydroxytetradecanoyl)-D-glucosaminyl-1,6-beta-D-glucosamine 1,4'-bisphosphate <=> Lipid IIA + di-trans,poly-cis-Undecaprenyl phosphate (R09773, EC 2.4.2.43). Catalysed by 4-amino-4-deoxy-L-arabinose transferase: arnT (BCS7_14875).
Undecaprenyl phosphate alpha-L-Ara4N + Lipid IVB => Lipid IIB. Undecaprenyl phosphate alpha-L-Ara4N + Lipid IVB <=> Lipid IIB + di-trans,poly-cis-Undecaprenyl phosphate (R12207, EC 2.4.2.43). Catalysed by 4-amino-4-deoxy-L-arabinose transferase: arnT.
Undecaprenyl phosphate alpha-L-Ara4N + KDO2-lipid A => alpha-Kdo-(2->4)-alpha-Kdo-(2->6)-[4-P-L-Ara4N]-lipid A. KDO2-lipid A + Undecaprenyl phosphate alpha-L-Ara4N <=> alpha-Kdo-(2->4)-alpha-Kdo-(2->6)-[4-P-L-Ara4N]-lipid A + di-trans,poly-cis-Undecaprenyl phosphate (R09781, EC 2.4.2.43). Catalysed by 4-amino-4-deoxy-L-arabinose transferase: arnT.
KDO2-lipid A => KDO2-lipid A 1-diphosphate. di-trans,poly-cis-Undecaprenyl diphosphate + KDO2-lipid A <=> di-trans,poly-cis-Undecaprenyl phosphate + KDO2-lipid A 1-diphosphate (R11186, EC 2.7.4.29). Catalysed by Kdo2-lipid A phosphotransferase: BCS7_08240.
KDO2-lipid A => PEtN-KDO2-lipid A. Phosphatidylethanolamine + KDO2-lipid A <=> 1,2-Diacyl-sn-glycerol + PEtN-KDO2-lipid A (R11204, EC 2.7.8.42). Catalysed by KDO II ethanolaminephosphotransferase: BCS7_21265.
KDO2-lipid A => KDO2-lipid A 1-(2-aminoethyl diphosphate). Phosphatidylethanolamine + KDO2-lipid A <=> Diacylglycerol + KDO2-lipid A 1-(2-aminoethyl diphosphate) (R11555, EC 2.7.8.43). Catalysed by lipid A ethanolaminephosphotransferase: BCS7_19115.
KDO2-lipid A 1-(2-aminoethyl diphosphate) => KDO2-lipid A 1,4'-bis(2-aminoethyl diphosphate). Phosphatidylethanolamine + KDO2-lipid A 1-(2-aminoethyl diphosphate) <=> Diacylglycerol + KDO2-lipid A 1,4'-bis(2-aminoethyl diphosphate) (R11557, EC 2.7.8.43). Catalysed by lipid A ethanolaminephosphotransferase: BCS7_19115.
3-Deoxy-D-manno-octulosonyl-lipid IV(A) + CMP-3-deoxy-D-manno-octulosonate <=> Di[3-deoxy-D-manno-octulosonyl]-lipid IV(A) + CMP (R06285, EC 2.4.99.13). Catalysed by 3-deoxy-D-manno-octulosonic-acid transferase: BCS7_00575.

Other genes on the map:
BCS7_12640: lipid
BCS7_09160: lipid
BCS7_00690: lipid
BCS7_03340: lipid
BCS7_13145: lipid
BCS7_00635: ADP-heptose--LPS heptosyltransferase [K02841; EC 2.4.99.23]
BCS7_00640: ADP-heptose--LPS heptosyltransferase [K02843; EC 2.4.99.24]
BCS7_00625: lipopolysaccharide core heptosyltransferase RfaQ [K02849; EC 2.4.99.25]
BCS7_00620: glucosyltransferase I RfaG [K02844; EC 2.4.1.-]
BCS7_00615: lipopolysaccharide 1,3-galactosyltransferase [K03275; EC 2.4.1.-]
BCS7_00610: lipopolysaccharide 1,2-glucosyltransferase [K03279; EC 2.4.1.58]
BCS7_00630: ligase [K02847; EC 2.4.99.26]

The pathway described above: Lipopolysaccharide biosynthesis - Pectobacterium odoriferum
KEGG pathway pcv00540
Class: Metabolism > Glycan biosynthesis and metabolism

Lipopolysaccharide (LPS) is the major component of the outer membrane of Gram-negative bacteria consisting of three domains: a hydrophobic anchor called lipid A, a non-repeating core oligosaccharide (OS) and a repetitive glycan polymer called O-antigen or O-polysaccharide (O-PS). The enzymes for the biosynthesis of lipid A are well conserved among Gram-negative bacterial species. The core OS connecting lipid A with O-antigen is divided into inner and outer parts. Five core types, K-12 and R1-R4, are identified in Escherichia coli, with the common inner part composed of Kdo (ketodeoxyoctulosonic acid) and Hep (heptose) residues and the outer part made of various sugar residues. O-antigen is the most variable part used for serotyping of pathogenic Escherichia coli, where about 170 types are known. All three domains are involved in toxicity, pathogenicity, antimicrobial resistance and other activities.

Modules complete in this genome:
KDO2-lipid A biosynthesis, Raetz pathway, LpxL-LpxM type (M00060)
